Organism: Cucumis sativus
Source: MapMan bin assignment (MapMan store resource 536)

Genes assigned to this bin (4):
csav3_3g000110 csav3_3g000120 csav3_5g026460 csav3_ung153160

MapMan bin: Protein modification > phosphorylation > protein serine/threonine phosphatase superfamily > PPP Fe-Zn-dependent phosphatase families > PP7-class phosphatase
Identifier: 18.4.25.1.6
Parent bin: Protein modification > phosphorylation > protein serine/threonine phosphatase superfamily > PPP Fe-Zn-dependent phosphatase families
